# Pinene, camphor and geraniol degradation - Polymorphobacter sp. PAMC 29334
KEGG pathway poq00907
Organism: Polymorphobacter sp. PAMC 29334 (Prokaryotes > Bacteria > Alphaproteobacteria > Polymorphobacter)
Derived from the reference map by orthology, which does not show that the pathway is active here.
Only part of this genome's gene assignments is listed here.
Class: Metabolism > Metabolism of terpenoids and polyketides

[Reactions]
  (2E)-5-Methylhexa-2,4-dienoyl-CoA => 3-Hydroxy-5-methylhex-4-enoyl-CoA. (2E)-5-Methylhexa-2,4-dienoyl-CoA + H2O <=> 3-Hydroxy-5-methylhex-4-enoyl-CoA (R08093, EC 4.2.1.17). Catalysed by enoyl-CoA hydratase: KZX46_09505; 3-hydroxyacyl-CoA dehydrogenase / enoyl-CoA hydratase / 3-hydroxybutyryl-CoA epimerase: KZX46_11320.
  3-Hydroxy-5-methylhex-4-enoyl-CoA => 5-Methyl-3-oxo-4-hexenoyl-CoA. 3-Hydroxy-5-methylhex-4-enoyl-CoA + NAD+ <=> 5-Methyl-3-oxo-4-hexenoyl-CoA + NADH + H+ (R08094, EC 1.1.1.35). Catalysed by 3-hydroxyacyl-CoA dehydrogenase / enoyl-CoA hydratase / 3-hydroxybutyryl-CoA epimerase: KZX46_11320.
  cis-2-Methyl-5-isopropylhexa-2,5-dienoyl-CoA => 3-Hydroxy-2,6-dimethyl-5-methylene-heptanoyl-CoA. cis-2-Methyl-5-isopropylhexa-2,5-dienoyl-CoA + H2O <=> 3-Hydroxy-2,6-dimethyl-5-methylene-heptanoyl-CoA (R06411, EC 4.2.1.17). Catalysed by enoyl-CoA hydratase: KZX46_09505; 3-hydroxyacyl-CoA dehydrogenase / enoyl-CoA hydratase / 3-hydroxybutyryl-CoA epimerase: KZX46_11320.
  trans-2-Methyl-5-isopropylhexa-2,5-dienoyl-CoA => 3-Hydroxy-2,6-dimethyl-5-methylene-heptanoyl-CoA. trans-2-Methyl-5-isopropylhexa-2,5-dienoyl-CoA + H2O <=> 3-Hydroxy-2,6-dimethyl-5-methylene-heptanoyl-CoA (R06412, EC 4.2.1.17). Catalysed by enoyl-CoA hydratase: KZX46_09505; 3-hydroxyacyl-CoA dehydrogenase / enoyl-CoA hydratase / 3-hydroxybutyryl-CoA epimerase: KZX46_11320.
